Organism: Rattus norvegicus (translated from human by orthology)
Evidence: text mining, prediction, high-throughput screens or automatic expansion of pathway diagrams; not curated as such by hand

Text-mined or predicted regulation:
Signalling regulators without a cited paper, each acts on [this gene product]: Mtor [REACH]
Transcription factors without a cited paper, each regulates transcription of [this gene product]: Atf3, Max, Nfe2, Usf2 [ENCODE-proximal]; E2f4, Egr1, Esr1, Ets1, Fos, Tfap2c [PAZAR, DoRothEA confidence D]; Esr2, Snapc4 [ReMap, DoRothEA confidence D]; Mitf [HOCOMOCO, JASPAR, PAZAR, DoRothEA confidence C]

Target: Mcoln1
Identifier: D3ZRF9